Sulfur metabolism - Borreliella carolinensis
KEGG pathway bcaz00920
Organism: Borreliella carolinensis (Prokaryotes > Bacteria > Spirochaetota > Borreliella)
The steps and any description are KEGG's general ones. This genome's genes are matched to them by orthology.
Class: Metabolism > Energy metabolism

Reactions
- 3'-Phosphoadenylyl sulfate => Adenylyl sulfate. 3'-Phosphoadenylyl sulfate + H2O <=> Adenylyl sulfate + Orthophosphate (R00508, EC 3.1.3.7). Catalysed by bifunctional oligoribonuclease and PAP phosphatase NrnA: QIA18_03405.
- Sulfur => Hydrogen sulfide. Hydrogen sulfide + NAD+ <=> Sulfur + NADH + H+ (R10419, EC 1.8.1.18). Catalysed by CoA-dependent NAD(P)H sulfur oxidoreductase: QIA18_03970.
- Sulfur => Hydrogen sulfide. Hydrogen sulfide + NADP+ <=> Sulfur + NADPH + H+ (R10438, EC 1.8.1.18). Catalysed by CoA-dependent NAD(P)H sulfur oxidoreductase: QIA18_03970.

Modules complete in this genome
- Sulfur reduction, sulfur => sulfide (M00986)
